RNA processing > organelle machinery > pre-mRNA splicing > mitochondrial RNA splicing > group-II intron splicing > trans-splicing factor (OTP43)
Citrus clementina, MapMan bin assignment (PLAZA 5.0)

Identifier: 16.11.4.2.1.6
Parent bin: RNA processing > organelle machinery > pre-mRNA splicing > mitochondrial RNA splicing > group-II intron splicing

Genes assigned to this bin (1):
- LOC18048696 (pentatricopeptide repeat-containing protein At1g74900, mitochondrial)
